# Folate biosynthesis - Streptomyces phaeoluteigriseus
KEGG pathway sphw00790
Organism: Streptomyces phaeoluteigriseus (Prokaryotes > Bacteria > Actinomycetota > Streptomyces)
Genes are placed on KEGG's reference pathway by orthology. The organism may not use every step.
Class: Metabolism > Metabolism of cofactors and vitamins

Tetrahydrofolate biosynthesis, GTP => THF (module M00126, partly present)
1) GTP => Formamidopyrimidine nucleoside triphosphate. GTP + H2O <=> Formamidopyrimidine nucleoside triphosphate (R00428, EC 3.5.4.16). Catalysed by GTP cyclohydrolase IA: folE (NFX46_02395).
2) Formamidopyrimidine nucleoside triphosphate => 2,5-Diaminopyrimidine nucleoside triphosphate. Formamidopyrimidine nucleoside triphosphate + H2O <=> 2,5-Diaminopyrimidine nucleoside triphosphate + Formate (R05046, EC 3.5.4.16). Catalysed by GTP cyclohydrolase IA: folE.
3) 2,5-Diaminopyrimidine nucleoside triphosphate <=> 2,5-Diamino-6-(5'-triphosphoryl-3',4'-trihydroxy-2'-oxopentyl)-amino-4-oxopyrimidine (R05048, EC 3.5.4.16). Catalysed by GTP cyclohydrolase IA: folE.
4) 2,5-Diamino-6-(5'-triphosphoryl-3',4'-trihydroxy-2'-oxopentyl)-amino-4-oxopyrimidine => 7,8-Dihydroneopterin 3'-triphosphate. 7,8-Dihydroneopterin 3'-triphosphate + H2O <=> 2,5-Diamino-6-(5'-triphosphoryl-3',4'-trihydroxy-2'-oxopentyl)-amino-4-oxopyrimidine (R04639, EC 3.5.4.16). Catalysed by GTP cyclohydrolase IA: folE.
5) 7,8-Dihydroneopterin 3'-triphosphate => Dihydroneopterin phosphate. Reaction R04638. No gene is listed for this step.
6) Dihydroneopterin phosphate => 7,8-Dihydroneopterin. Reaction R04621. No gene is listed for this step.
Alternative to steps 5-6: 7,8-Dihydroneopterin 3'-triphosphate => 7,8-Dihydroneopterin. 7,8-Dihydroneopterin 3'-triphosphate + 3 H2O <=> 7,8-Dihydroneopterin + 3 Orthophosphate (R04620, EC 3.1.3.1). Catalysed by alkaline phosphatase D: NFX46_26830, NFX46_31125, NFX46_32125, NFX46_33850, NFX46_10310.
7) 7,8-Dihydroneopterin => 6-(Hydroxymethyl)-7,8-dihydropterin. 7,8-Dihydroneopterin <=> Glycolaldehyde + 6-(Hydroxymethyl)-7,8-dihydropterin (R03504, EC 4.1.2.25). Catalysed by 7,8-dihydroneopterin aldolase/epimerase/oxygenase: folB (NFX46_02410).
8) 6-(Hydroxymethyl)-7,8-dihydropterin => 6-Hydroxymethyl-7,8-dihydropterin diphosphate. ATP + 6-(Hydroxymethyl)-7,8-dihydropterin <=> AMP + 6-Hydroxymethyl-7,8-dihydropterin diphosphate (R03503, EC 2.7.6.3). Catalysed by 2-amino-4-hydroxy-6-hydroxymethyldihydropteridine diphosphokinase: folK (NFX46_02405).
9) From the product of step 7: 6-(Hydroxymethyl)-7,8-dihydropterin => Dihydropteroate. 6-(Hydroxymethyl)-7,8-dihydropterin + 4-Aminobenzoate <=> Dihydropteroate + H2O (R03066, EC 2.5.1.15). Catalysed by dihydropteroate synthase: folP (NFX46_02420), folP (NFX46_05695).
10) From the product of step 8: 6-Hydroxymethyl-7,8-dihydropterin diphosphate => Dihydropteroate. 6-Hydroxymethyl-7,8-dihydropterin diphosphate + 4-Aminobenzoate <=> Diphosphate + Dihydropteroate (R03067, EC 2.5.1.15). Catalysed by dihydropteroate synthase: folP.
11) Dihydropteroate => Dihydrofolate. ATP + Dihydropteroate + L-Glutamate <=> ADP + Orthophosphate + Dihydrofolate (R02237, EC 6.3.2.12, 6.3.2.17). Catalysed by dihydrofolate synthase / folylpolyglutamate synthase: NFX46_34020.
12) Dihydrofolate <=> Tetrahydrofolate. Reaction R00936 or R00939. No gene is listed for this step.

Molybdenum cofactor biosynthesis, GTP => molybdenum cofactor (module M00880, partly present)
1) GTP => (8S)-3',8-Cyclo-7,8-dihydroguanosine 5'-triphosphate. GTP + S-Adenosyl-L-methionine + Reduced acceptor <=> (8S)-3',8-Cyclo-7,8-dihydroguanosine 5'-triphosphate + 5'-Deoxyadenosine + L-Methionine + Acceptor (R09394, EC 4.1.99.22). Catalysed by GTP 3',8-cyclase: moaA (NFX46_29735).
2) (8S)-3',8-Cyclo-7,8-dihydroguanosine 5'-triphosphate => Precursor Z. (8S)-3',8-Cyclo-7,8-dihydroguanosine 5'-triphosphate + H2O <=> Precursor Z + Diphosphate (R11372, EC 4.6.1.17). Catalysed by cyclic pyranopterin monophosphate synthase: moaC (NFX46_36890).
3) Precursor Z => Molybdopterin. Precursor Z + 2 Thiocarboxy-[sulfur-carrier protein] <=> Molybdopterin + 2 Sulfur-carrier protein (R09395, EC 2.8.1.12). Catalysed by molybdopterin synthase catalytic subunit: NFX46_05990.
4) Molybdopterin => Adenylated molybdopterin. Reaction R09726. No gene is listed for this step.
5) Adenylated molybdopterin => Molybdoenzyme molybdenum cofactor. Adenylated molybdopterin + Molybdate <=> Molybdoenzyme molybdenum cofactor + AMP + H2O (R09735, EC 2.10.1.1). Catalysed by molybdopterin molybdotransferase: NFX46_36895, NFX46_00270.

Further reactions
GTP => 2,5-Diamino-6-(5-phospho-D-ribosylamino)pyrimidin-4(3H)-one. GTP + 4 H2O <=> Formate + 2,5-Diamino-6-(5-phospho-D-ribosylamino)pyrimidin-4(3H)-one + 2 Orthophosphate (R00425, EC 3.5.4.25). Catalysed by GTP cyclohydrolase II: NFX46_38725; 3,4-dihydroxy 2-butanone 4-phosphate synthase / GTP cyclohydrolase II: ribA (NFX46_11805), NFX46_27720.
7,8-Dihydroneopterin => 7,8-Dihydroxanthopterin. 7,8-Dihydroneopterin + Oxygen <=> 7,8-Dihydroxanthopterin + Formate + Glycolaldehyde (R11037, EC 1.13.11.81). Catalysed by 7,8-dihydroneopterin aldolase/epimerase/oxygenase: folB.
7,8-Dihydroneopterin <=> 7,8-Dihydromonapterin (R11073, EC 5.1.99.8). Catalysed by 7,8-dihydroneopterin aldolase/epimerase/oxygenase: folB.
Tetrahydrofolate <=> THF-L-glutamate. ATP + Tetrahydrofolate + L-Glutamate <=> ADP + Orthophosphate + THF-L-glutamate (R00942, EC 6.3.2.17). Catalysed by dihydrofolate synthase / folylpolyglutamate synthase: NFX46_34020.
4a-Hydroxytetrahydrobiopterin => Dihydrobiopterin. 4a-Hydroxytetrahydrobiopterin <=> Dihydrobiopterin + H2O (R04734, EC 4.2.1.96). Catalysed by 4a-hydroxytetrahydrobiopterin dehydratase: NFX46_11400.
Chorismate => 4-Amino-4-deoxychorismate. Chorismate + L-Glutamine <=> 4-Amino-4-deoxychorismate + L-Glutamate (R01716, EC 2.6.1.85). Catalysed by para-aminobenzoate synthetase component II: NFX46_00115; para-aminobenzoate synthetase component I: NFX46_28215.
THF-polyglutamate <=> THF-polyglutamate. ATP + THF-polyglutamate(n) + L-Glutamate <=> ADP + Orthophosphate + THF-polyglutamate(n+1) (R04241, EC 6.3.2.17). Catalysed by dihydrofolate synthase / folylpolyglutamate synthase: NFX46_34020.

Compounds on the reference map, across all species
GTP; Tetrahydrofolate; 5-Phospho-alpha-D-ribose 1-diphosphate; 4-Hydroxybenzoate; Chorismate; Glycolaldehyde; Dihydrobiopterin; Tetrahydrobiopterin; Dihydrofolate; Folate; 4-Aminobenzoate; Sepiapterin; Dihydropteroate; 5,6,7,8-Tetrahydromethanopterin; 6-(Hydroxymethyl)-7,8-dihydropterin; 2,5-Diamino-6-(5-phospho-D-ribosylamino)pyrimidin-4(3H)-one; Pyrimidodiazepine; 7,8-Dihydrobiopterin; THF-polyglutamate; 6-Pyruvoyltetrahydropterin; 6-Lactoyl-5,6,7,8-tetrahydropterin; 6-Hydroxymethyl-7,8-dihydropterin diphosphate; 7,8-Dihydroneopterin; 7,8-Dihydroneopterin 3'-triphosphate; Formamidopyrimidine nucleoside triphosphate; 2,5-Diaminopyrimidine nucleoside triphosphate; Molybdopterin; Dihydroneopterin phosphate; Neopterin; 7,8-Dihydromethanopterin; 2,5-Diamino-6-(5'-triphosphoryl-3',4'-trihydroxy-2'-oxopentyl)-amino-4-oxopyrimidine; Biopterin; THF-L-glutamate; 4-Amino-4-deoxychorismate; 4a-Hydroxytetrahydrobiopterin; 7-Cyano-7-carbaguanine; 7-Aminomethyl-7-carbaguanine; Molybdoenzyme molybdenum cofactor; Precursor Z; Tetrahydrosarcinapterin; Adenylated molybdopterin; Guanylyl molybdenum cofactor; 6-Carboxy-5,6,7,8-tetrahydropterin; 7-Carboxy-7-carbaguanine; L-threo-Tetrahydrobiopterin; 4-(beta-D-Ribofuranosyl)aniline 5'-phosphate; N-[(7,8-Dihydropterin-6-yl)methyl]-4-(beta-D-ribofuranosyl)aniline 5'-phosphate; 7,8-Dihydroneopterin 2'-phosphate; 7,8-Dihydroneopterin 2',3'-cyclic phosphate; 5,6,7,8-Tetrahydromonapterin; 7,8-Dihydromonapterin; 7,8-Dihydroxanthopterin; 7,8-Dihydromonapterin 3'-triphosphate; 4-(beta-D-Ribofuranosyl)phenol 5'-phosphate; (8S)-3',8-Cyclo-7,8-dihydroguanosine 5'-triphosphate; Cytidylyl molybdenum cofactor; Thio-molybdenum cofactor; 6-(1'-Hydroxy-2'-oxopropyl)-tetrahydropterin

Related pathways
Purine metabolism; Benzoate degradation; Phenylalanine, tyrosine and tryptophan biosynthesis; One carbon pool by folate; Methane metabolism
